MapMan bin: Cellular respiration > oxidative phosphorylation > NADH dehydrogenase complex > non-core modules > alpha subcomplex > component NDUFA9
Species: Daucus carota
Database: MapMan bin assignment (PLAZA 5.0)
Identifier: 2.4.1.4.1.8
Parent bin: Cellular respiration > oxidative phosphorylation > NADH dehydrogenase complex > non-core modules > alpha subcomplex

Genes assigned to this bin (1):
- DCAR_004694
